TCA cycle in Chondromyces crocatus Cm c5

Genome GCF_001189295.1 (Myxococcota); 13 of 16 orthologous groups present.

- GltA, Citrate synthase (COG0372; EC 2.3.3.16): CMC5_RS03035 (WP_050429001.1, 433 aa), CMC5_RS31740 (WP_082363553.1, 391 aa), CMC5_RS31745 (WP_050433910.1, 493 aa)
  oxaloacetate + acetyl-CoA + H2O = citrate + CoA + H(+)
- AcnA, Aconitase A (COG1048; EC 4.2.1.3): CMC5_RS02600 (WP_050428928.1, 914 aa)
  citrate = D-threo-isocitrate
- Icd, Isocitrate dehydrogenase (COG0538; EC 1.1.1.42): CMC5_RS10360 (WP_050430245.1, 465 aa)
  D-threo-isocitrate + NADP(+) = 2-oxoglutarate + CO2 + NADPH
- LeuB, Isocitrate dehydrogenase (COG0473; EC 1.1.1.42): CMC5_RS02630 (WP_245678249.1, 362 aa)
  D-threo-isocitrate + NADP(+) = 2-oxoglutarate + CO2 + NADPH
- SucA, 2-oxoglutarate dehydrogenase complex, dehydrogenase (E1) component (COG0567; EC 1.2.4.2): CMC5_RS16275 (WP_050431298.1, 978 aa)
  N(6)-[(R)-lipoyl]-L-lysyl-[protein] + 2-oxoglutarate + H(+) = N(6)-[(R)-S(8)-succinyldihydrolipoyl]-L-lysyl-[protein] + CO2
- SucD, Succinyl-CoA synthetase, alpha subunit (COG0074; EC 6.2.1.5): CMC5_RS05735 (WP_050429465.1, 293 aa)
  succinate + ATP + CoA = succinyl-CoA + ADP + phosphate
- SucC, Succinyl-CoA synthetase, beta subunit (COG0045; EC 6.2.1.5): CMC5_RS05740 (WP_050435733.1, 396 aa)
  succinate + ATP + CoA = succinyl-CoA + ADP + phosphate
- SdhA, Succinate dehydrogenase, flavoprotein subunit (COG1053; EC 1.3.5.1): CMC5_RS02020 (WP_050428829.1, 675 aa), CMC5_RS37970 (WP_050434975.1, 636 aa)
  a quinone + succinate = fumarate + a quinol
- SdhB/FrdB, Succinate dehydrogenase, Fe-S protein subunit (COG0479; EC 1.3.5.1): CMC5_RS02015 (WP_050428828.1, 290 aa), CMC5_RS37965 (WP_050434974.1, 257 aa)
  a quinone + succinate = fumarate + a quinol
- TtdA, Fumarate hydratase class I, N-terminal domain (COG1951; EC 4.2.1.2): CMC5_RS38750 (WP_050435113.1, 552 aa)
  (S)-malate = fumarate + H2O
- FumA, Fumarate hydratase class I, C-terminal domain (COG1838; EC 4.2.1.2): CMC5_RS38750 (WP_050435113.1, 552 aa)
  (S)-malate = fumarate + H2O
- FumC, Fumarase hydratase, class II (COG0114; EC 4.2.1.2): CMC5_RS05720 (WP_050429462.1, 462 aa)
  (S)-malate = fumarate + H2O
- Mdh, Malate dehydrogenase (COG0039; EC 1.1.1.37): CMC5_RS10475 (WP_050430268.1, 313 aa)
  (S)-malate + NAD(+) = oxaloacetate + NADH + H(+)
Not found in this genome: AcnB (COG1049), IcdM (COG2838), AllD (COG2055)
